# RNA degradation - Frigoriglobus tundricola
KEGG pathway ftj03018
Organism: Frigoriglobus tundricola (Prokaryotes > Bacteria > Planctomycetota > Frigoriglobus)
The steps and any description are KEGG's general ones. This genome's genes are matched to them by orthology.
Class: Genetic Information Processing > Folding, sorting and degradation

[Genes]
* FTUN_1216: Ribonuclease E [K08300; EC 3.1.26.12]
* FTUN_8558: Enolase [K01689; EC 4.2.1.11]
* FTUN_2752: Polyribonucleotide nucleotidyltransferase [K00962; EC 2.7.7.8]
* FTUN_4438: ATP-dependent RNA helicase RhlE [K11927; EC 5.6.2.7]
* FTUN_5038: 3'-to-5' exoribonuclease RNase R [K12573; EC 3.1.13.1]
* FTUN_7791: ATP-dependent RNA helicase DeaD [K05592; EC 5.6.2.7]
* FTUN_0833: DEAD-box ATP-dependent RNA helicase CshA [K05592; EC 5.6.2.7]
* FTUN_7819: ATP-dependent DNA helicase RecQ [K03654; EC 5.6.2.4]
* FTUN_4197: Transcription termination factor Rho [K03628]
* FTUN_1629: Transcription termination factor Rho [K03628]
* FTUN_1796: Transcription termination factor Rho [K03628]
* FTUN_8121: Ribonuclease Y [K18682; EC 3.1.-.-]
* FTUN_2731: Chaperone protein DnaK [K04043]
* FTUN_5133: Chaperone protein DnaK [K04043]
* FTUN_7446: Chaperone protein DnaK [K04043]
* FTUN_0133: Chaperone protein DnaK [K04043]
* FTUN_2193: Chaperone protein DnaK [K04043]
* FTUN_4284: Heat shock protein 60 kDa family chaperone GroEL [K04077; EC 5.6.1.7]
* FTUN_4308: Heat shock protein 60 kDa family chaperone GroEL [K04077; EC 5.6.1.7]
* FTUN_4310: Heat shock protein 60 kDa family chaperone GroEL [K04077; EC 5.6.1.7]
* FTUN_5556: Polyphosphate kinase [K00937; EC 2.7.4.1]
* FTUN_7688: CCA tRNA nucleotidyltransferase [K00970; EC 2.7.7.19]
